One subsystem of EMBL GEMs Bellilinea caldifistulae GOMI 1, a genome-scale metabolic model of Bellilinea caldifistulae GOMI 1: 3 reactions and 3 genes.
The model file names no subsystems; reactions are grouped by the subsystem or pathway that their identifiers have in BiGG, VMH, KEGG or MetaCyc, so a group may be only a fragment of its pathway.

1. Adenylate kinase (Inorganic triphosphate), EC 2.7.4.3
   AMP + Inorganic triphosphate <-> ADP + Diphosphate  (cytosol)
   Genes: WP_061915325.1

2. CMP deaminase, EC 3.5.4.12
   CMP + H+ + H2O -> Ammonium + UMP  (cytosol)
   Genes: WP_061913400.1

3. CTP synthase  NH3, EC 6.3.4.2
   ATP + Ammonium + UTP -> ADP + CTP + 2 H+ + Phosphate  (cytosol)
   Genes: WP_061915601.1

Subsystem: Nucleotide Metabolism